Molybdopterin biosynthesis in Bucco capensis

Class: Cofactor biosynthesis. Proteins placed by automatic annotation (unreviewed entries).

Member: molybdopterin molybdotransferase (EC 2.10.1.1); molybdopterin adenylyltransferase (EC 2.7.7.75). Genes: Gphn (BUCCAP_R11782, A0A7K9I227)
  adenylyl-molybdopterin + molybdate = Mo-molybdopterin + AMP + H(+) [RHEA:35047]
  molybdopterin + ATP + H(+) = adenylyl-molybdopterin + diphosphate [RHEA:31331]
Other members. Genes: Mocs2_1 (BUCCAP_R15759, A0A7K9HT94)
